RNA processing > RNA 3'-end processing > mRNA polyadenylation > Cleavage and Polyadenylation Specificity Factor (CPSF) complex > component Fip1
Populus trichocarpa, MapMan bin assignment (PLAZA 5.0)

Identifier: 16.3.1.2.6
Parent bin: RNA processing > RNA 3'-end processing > mRNA polyadenylation > Cleavage and Polyadenylation Specificity Factor (CPSF) complex

Genes assigned to this bin (2):
- LOC7485226 (FIP1[V]-like protein)
- LOC7493407 (FIP1[V]-like protein)
